Organism: Ceratophyllum demersum
Source: MapMan bin assignment (PLAZA 5.0)

Subgroup 1 (4):
CDE01G0693, CDE02G1104, CDE06G2839, CDE09G1030

Regulatory substrate adaptor of SCF ubiquitin ligase (1):
CDE06G1150

MapMan bin: Secondary metabolism > phenolics > flavonoid biosynthesis > chalcones > chalcone synthase activity
Identifier: 9.2.2.2.1
Parent bin: Secondary metabolism > phenolics > flavonoid biosynthesis > chalcones
Child terms with annotated genes: Secondary metabolism > phenolics > flavonoid biosynthesis > chalcones > chalcone synthase activity > chalcone synthase (CHS) (4); Secondary metabolism > phenolics > flavonoid biosynthesis > chalcones > chalcone synthase activity > regulatory substrate adaptor of SCF ubiquitin ligase (KFB-CHS) (1)
